Hydrogen sulfide biosynthesis in Bailinhaonella thermotolerans

Class: Sulfur metabolism. Proteins placed by automatic annotation (unreviewed entries).

Sub-pathway: sulfite from sulfate
Step 2 of 3: adenylyl-sulfate kinase (EC 2.7.1.25). Genes: cysC (D5H75_10805, A0A3A4AWP3)
  adenosine 5'-phosphosulfate + ATP = 3'-phosphoadenylyl sulfate + ADP + H(+) [RHEA:24152]
